Carbohydrate-active enzymes of one genome, by CAZy family (locus or protein name [GenBank protein]).
Glycoside Hydrolases (GH) in 48 proteins; GlycosylTransferases (GT) in 95 proteins; Carbohydrate Esterases (CE) in 6 proteins; Carbohydrate-Binding Modules (CBM) in 10 proteins

GH1 (1): PDMSB3_1046 (BglB) [VVD32344.1]
GH2 (1): PDMSB3_1804 [VVD28260.1]
GH3 (1): PDMSB3_3199 (NagZ) [VVD29655.1]
GH8 (1): PDMSB3_1085 (BcsZ) [VVD32383.1]
GH13 (2): PDMSB3_0186 [VVD31489.1]; PDMSB3_0191 [VVD31494.1]
GH15 (2): PDMSB3_1216 [VVD27678.1]; PDMSB3_2134 [VVD28590.1]
GH18 (1): PDMSB3_1339 [VVD27801.1]
GH23 (6): PDMSB3_3472 [VVD29928.1]; PDMSB3_3348 [VVD34632.1]; PDMSB3_0092 [VVD30928.1]; PDMSB3_4142 [VVD30586.1]; PDMSB3_4155 [VVD30599.1]; PDMSB3_0127 [VVD31430.1]
GH23+CBM50+CBM50 (1): PDMSB3_3171 [VVD29627.1]
GH24 (2): PDMSB3_0034 (fragment) [VVD26496.1]; PDMSB3_0031 (fragment) [VVD26493.1]
GH37 (1): PDMSB3_1890 (TreA) [VVD33174.1]
GH54 (1): PDMSB3_0346 [VVD31649.1]
GH65 (1): PDMSB3_0722 [VVD32020.1]
GH73 (1): PDMSB3_4207 [VVD30651.1]
GH77 (1): PDMSB3_0187 [VVD31490.1]
GH92 (1): PDMSB3_0371 [VVD31674.1]
GH102 (1): PDMSB3_3918 [VVD30368.1]
GH103 (1): PDMSB3_3296 [VVD29752.1]
GH108 (2): PDMSB3_2928 [VVD34212.1]; PDMSB3_2685 [VVD29141.1]
GH133 (1): PDMSB3_3247 [VVD34531.1]
GH135 (1): PDMSB3_1506 (fragment) [VVD27962.1]
GH163 (1): PDMSB3_2904 [VVD34188.1]
GH166 (1): PDMSB3_1517 [VVD27973.1]
GH166+CE21 (1): PDMSB3_1508 [VVD27964.1]
GH171 (1): PDMSB3_2469 [VVD28925.1]
GH176 (1): PDMSB3_1967 [VVD33251.1]
GHnc (5): PDMSB3_4337 [VVD30781.1]; PDMSB3_3246 [VVD34530.1]; PDMSB3_2700 [VVD29156.1]; PDMSB3_0689 [VVD27151.1]; PDMSB3_2063 (YceG) [VVD28519.1]
GHnc+GH13 (1): PDMSB3_0192 (GlgE) [VVD31495.1]
GT2 (23): PDMSB3_3777 [VVD30233.1]; PDMSB3_2907 [VVD34191.1]; PDMSB3_4174 [VVD30618.1]; PDMSB3_2905 [VVD34189.1]; PDMSB3_1087 (BcsA) [VVD32385.1]; PDMSB3_3258 [VVD34542.1]; PDMSB3_0576 [VVD31874.1]; PDMSB3_3356 [VVD34640.1]; PDMSB3_3360 [VVD29816.1]; PDMSB3_1366 [VVD32657.1]; PDMSB3_0775 [VVD27237.1]; PDMSB3_1800 [VVD28256.1]; PDMSB3_2330 [VVD28786.1]; PDMSB3_1904 (YfbF) [VVD28360.1]; PDMSB3_0789 [VVD27251.1]; PDMSB3_0760 [VVD27222.1]; PDMSB3_0809 [VVD27271.1]; PDMSB3_0757 [VVD27219.1]; PDMSB3_1234 [VVD27696.1]; PDMSB3_2309 [VVD28765.1]; PDMSB3_1817 [VVD28273.1]; PDMSB3_2088 [VVD28544.1]; PDMSB3_0792 [VVD27254.1]
GT2+GT2 (1): PDMSB3_0758 [VVD27220.1]
GT4 (32): PDMSB3_4243 [VVD30687.1]; PDMSB3_3179 [VVD29635.1]; PDMSB3_1361 [VVD32652.1]; PDMSB3_2903 [VVD34187.1]; PDMSB3_0029 [VVD31153.1]; PDMSB3_0031 (fragment) [VVD31155.1]; PDMSB3_1367 (WcaI) [VVD32658.1]; PDMSB3_1363 [VVD32654.1]; PDMSB3_0849 [VVD32147.1]; PDMSB3_2906 [VVD34190.1]; PDMSB3_3023 [VVD29479.1]; PDMSB3_1240 [VVD27702.1]; PDMSB3_1811 [VVD28267.1]; PDMSB3_1294 [VVD27756.1]; PDMSB3_1812 [VVD28268.1]; PDMSB3_0707 [VVD27169.1]; PDMSB3_1513 [VVD27969.1]; PDMSB3_0763 [VVD27225.1]; PDMSB3_2092 [VVD28548.1]; PDMSB3_0801 [VVD27263.1]; PDMSB3_1795 [VVD28251.1]; PDMSB3_1236 [VVD27698.1]; PDMSB3_2091 [VVD28547.1]; PDMSB3_0808 [VVD27270.1]; PDMSB3_0697 [VVD27159.1]; PDMSB3_0702 [VVD27164.1]; PDMSB3_2074 [VVD28530.1]; PDMSB3_0698 (WcaI) [VVD27160.1]; PDMSB3_1794 [VVD28250.1]; PDMSB3_1814 [VVD28270.1]; PDMSB3_0685 (fragment) [VVD27147.1]; PDMSB3_0798 [VVD27260.1]
GT4+GT4 (2): PDMSB3_2725 (TuaH) [VVD34009.1]; PDMSB3_2098 [VVD28554.1]
GT4+GT4+GT4 (1): PDMSB3_0027 (MfpsA) (fragment) [VVD31151.1]
GT5 (2): PDMSB3_1818 (GlgA) [VVD33102.1]; PDMSB3_1552 (GlgA) [VVD28008.1]
GT9 (5): PDMSB3_3688 (RfaF) [VVD30144.1]; PDMSB3_2846 [VVD34130.1]; PDMSB3_1238 [VVD27700.1]; PDMSB3_0960 [VVD27422.1]; PDMSB3_0812 (RfaC) [VVD27274.1]
GT19 (1): PDMSB3_2579 (LpxB) [VVD29035.1]
GT20 (3): PDMSB3_3183 (OtsA) [VVD29639.1]; PDMSB3_1159 (OtsA) [VVD27621.1]; PDMSB3_2072 (OtsA) [VVD28528.1]
GT21 (3): PDMSB3_3061 [VVD34345.1]; PDMSB3_2278 [VVD28734.1]; PDMSB3_2273 [VVD28729.1]
GT25 (1): PDMSB3_0847 [VVD32145.1]
GT26 (1): PDMSB3_0851 [VVD32149.1]
GT28 (1): PDMSB3_3889 (MurG) [VVD30345.1]
GT30 (1): PDMSB3_0814 (WaaA) [VVD27276.1]
GT35 (1): PDMSB3_0905 (GlgP) [VVD32203.1]
GT41 (3): PDMSB3_4261 [VVD30705.1]; PDMSB3_2665 [VVD33949.1]; PDMSB3_2991 [VVD29447.1]
GT51 (4): PDMSB3_3836 (MtgA) [VVD30292.1]; PDMSB3_4039 (MrcA) [VVD30489.1]; PDMSB3_2133 [VVD28589.1]; PDMSB3_2390 (MrcA) [VVD28846.1]
GT83 (1): PDMSB3_1907 [VVD28363.1]
GT84+GH189+GH94 (1): PDMSB3_1592 (NdvB) [VVD32876.1]
GT104 (1): PDMSB3_3195 [VVD29651.1]
GT107+GT107 (1): PDMSB3_0032 (fragment) [VVD31156.1]
GT119 (2): PDMSB3_3891 (FtsW) [VVD30347.1]; PDMSB3_0119 (MrdB) [VVD26581.1]
GTnc (4): PDMSB3_1362 [VVD32653.1]; PDMSB3_0055 [VVD31179.1]; PDMSB3_0705 [VVD27167.1]; PDMSB3_2089 [VVD28545.1]
CE4 (2): PDMSB3_0885 [VVD32183.1]; PDMSB3_2427 (PuuE) [VVD28883.1]
CE9 (1): PDMSB3_0388 [VVD26850.1]
CE11 (2): PDMSB3_0017 (LpxC) [VVD31141.1]; PDMSB3_3882 (LpxC) [VVD30338.1]
CBM48+GH13 (4): PDMSB3_0188 [VVD31491.1]; PDMSB3_1789 (GlgX) [VVD33073.1]; PDMSB3_0190 (GlgB) [VVD31493.1]; PDMSB3_0189 (GlgX) [VVD31492.1]
CBM50 (5): PDMSB3_3136 (YgeR) [VVD29592.1]; PDMSB3_0898 [VVD32196.1]; PDMSB3_1394 [VVD32685.1]; PDMSB3_1426 [VVD32717.1]; PDMSB3_1946 [VVD28402.1]

This is Paraburkholderia dioscoreae isolate PDMSB31.